N-acetylmuramate degradation in Macrococcoides goetzii

Class: Amino-sugar metabolism. Proteins placed by automatic annotation (unreviewed entries).

Member: N-acetylmuramic acid 6-phosphate etherase (EC 4.2.1.126). Genes: murQ (BFS35_009400, A0A395G9F3)
  N-acetyl-D-muramate 6-phosphate + H2O = N-acetyl-D-glucosamine 6-phosphate + (R)-lactate [RHEA:26410]
